Degradation of flavonoids - Erwinia sorbitola
KEGG pathway erwi00946
Organism: Erwinia sorbitola (Prokaryotes > Bacteria > Enterobacteria > Erwinia)
Genes are placed on KEGG's reference pathway by orthology. The organism may not use every step.
Class: Metabolism > Biosynthesis of other secondary metabolites

[Reactions]
- Daidzin => Daidzein. Daidzin + H2O <=> Daidzein + beta-D-Glucose (R13051, EC 3.2.1.21). Catalysed by beta-glucosidase: GN242_03545, bglX (GN242_14150).
- Genistin => Genistein. Genistin + H2O <=> Genistein + beta-D-Glucose (R13052, EC 3.2.1.21). Catalysed by beta-glucosidase: GN242_03545, bglX.
- Isoquercitrin => Quercetin. Isoquercitrin + H2O <=> Quercetin + beta-D-Glucose (R13065, EC 3.2.1.21). Catalysed by beta-glucosidase: GN242_03545, bglX.
- Naringenin 7-O-beta-D-glucoside => Naringenin. Naringenin 7-O-beta-D-glucoside + H2O <=> Naringenin + beta-D-Glucose (R13081, EC 3.2.1.21). Catalysed by beta-glucosidase: GN242_03545, bglX.
